Organism: Helianthus annuus
Source: MapMan bin assignment (PLAZA 5.0)

Genes assigned to this bin (1):
- HanXRQChr03g0093931

MapMan bin: RNA processing > organelle machinery > RNA modification > C-to-U RNA editing > PPR-type RNA editing factor activities > RNA editing factor (CRR4)
Identifier: 16.11.3.3.4.56
Parent bin: RNA processing > organelle machinery > RNA modification > C-to-U RNA editing > PPR-type RNA editing factor activities
